EMBL GEMs Rufibacter tibetensis 1351: Valine, leucine, and isoleucine metabolism
Organism: Rufibacter tibetensis 1351
19 reactions and 14 genes.
The model file names no subsystems; reactions are grouped by the subsystem or pathway that their identifiers have in BiGG, VMH, KEGG or MetaCyc, so a group may be only a fragment of its pathway.

1. 3-hydroxyisobutyryl-CoA hydrolase (3HBCOAHL), EC 3.1.2.4
   H2O + (S)-3-Hydroxyisobutyryl-CoA => CoA + H+ + 3-Hydroxy-2-methylpropanoate  (cytosol)

2. Acetolactate synthase (ACLS), EC 2.2.1.6
   H+ + 2 Pyruvate => (S)-2-Acetolactate + CO2  (cytosol)
   Genes: WP_062544599.1 and WP_062544600.1

3. Ketol-acid reductoisomerase (2,3-dihydroxy-3-methylbutanoate) (KARA1), EC 1.1.1.86
   (R)-2,3-Dihydroxy-3-methylbutanoate + NADP+ <=> (S)-2-Acetolactate + H+ + NADPH  (cytosol)

4. Acyl CoA dehydrogenase  isobutyryl CoA (ACOADH2), EC 1.3.99.2
   O2 + 2 Isobutyryl-CoA => 2 H2O + 2 2-Methylprop-2-enoyl-CoA  (cytosol)
   Genes: WP_062543730.1 or WP_062543914.1

5. Dihydroxy-acid dehydratase (2,3-dihydroxy-3-methylbutanoate) (DHAD1), EC 4.2.1.9
   (R)-2,3-Dihydroxy-3-methylbutanoate => 3-Methyl-2-oxobutanoate + H2O  (cytosol)
   Genes: WP_062544598.1

6. 2-isopropylmalate synthase (IPPS), EC 2.3.3.13
   3-Methyl-2-oxobutanoate + Acetyl-CoA + H2O => 3-Carboxy-3-hydroxy-4-methylpentanoate + CoA + H+  (cytosol)
   Genes: WP_071885478.1

7. 2-isopropylmalate hydratase (IPPMIb), EC 4.2.1.33
   2-Isopropylmaleate + H2O <=> 3-Carboxy-3-hydroxy-4-methylpentanoate  (cytosol)
   Genes: WP_062544595.1 or (WP_062544595.1 and WP_062544596.1)

8. Valine dehydrogenase (VALDHr), EC 1.4.1.23, 1.4.1.9
   H2O + NAD+ + L-Valine <=> 3-Methyl-2-oxobutanoate + H+ + NADH + Ammonium  (cytosol)
   Genes: WP_062543284.1

9. Valine transaminase (VALTA), EC 2.6.1.6
   2-Oxoglutarate + L-Valine <=> 3-Methyl-2-oxobutanoate + L-Glutamate  (cytosol)
   Genes: WP_062542040.1 or WP_062542455.1

10. Isoleucine transaminase (ILETA), EC 2.6.1.42
   2-Oxoglutarate + L-Isoleucine <=> (S)-3-Methyl-2-oxopentanoate + L-Glutamate  (cytosol)
   Genes: WP_062542040.1 or WP_062542455.1

11. Leucine transaminase (LEUTA), EC 2.6.1.67
   2-Oxoglutarate + L-Leucine <=> 4-Methyl-2-oxopentanoate + L-Glutamate  (cytosol)
   Genes: WP_062542040.1 or WP_062542455.1

12. L leucine dehydrogenase (LLEUDr), EC 1.4.1.9
   H2O + L-Leucine + NAD+ <=> 4-Methyl-2-oxopentanoate + H+ + NADH + Ammonium  (cytosol)
   Genes: WP_062543284.1

13. 3-isopropylmalate dehydrogenase (IPMD), EC 1.1.1.85
   3-Carboxy-2-hydroxy-4-methylpentanoate + NAD+ => 3-Carboxy-4-methyl-2-oxopentanoate + H+ + NADH  (cytosol)
   Genes: WP_062544597.1

14. 2-Oxo-4-methyl-3-carboxypentanoate decarboxylation (OMCDC), EC 1.1.1.85
   3-Carboxy-4-methyl-2-oxopentanoate + H+ => 4-Methyl-2-oxopentanoate + CO2  (cytosol)
   Genes: WP_062544597.1 (can also be spontaneous)

15. 3-isopropylmalate dehydratase (IPPMIa), EC 4.2.1.33
   3-Carboxy-2-hydroxy-4-methylpentanoate <=> 2-Isopropylmaleate + H2O  (cytosol)
   Genes: WP_062544595.1 or (WP_062544595.1 and WP_062544596.1)

16. L-threonine deaminase (THRD_L), EC 4.3.1.19
   L-Threonine => 2-Oxobutanoate + Ammonium  (cytosol)
   Genes: WP_062544602.1 or WP_062544690.1

17. 2-aceto-2-hydroxybutanoate synthase (ACHBS), EC 2.2.1.6
   2-Oxobutanoate + H+ + Pyruvate => (S)-2-Aceto-2-hydroxybutanoate + CO2  (cytosol)
   Genes: WP_062544599.1 and WP_062544600.1

18. Ketol-acid reductoisomerase (2-Acetolactate) (KARA2), EC 1.1.1.86
   (S)-2-Aceto-2-hydroxybutanoate + H+ + NADPH <=> (R)-2,3-Dihydroxy-3-methylpentanoate + NADP+  (cytosol)

19. Dihydroxy-acid dehydratase (2,3-dihydroxy-3-methylpentanoate) (DHAD2), EC 4.2.1.9
   (R)-2,3-Dihydroxy-3-methylpentanoate => (S)-3-Methyl-2-oxopentanoate + H2O  (cytosol)
   Genes: WP_062544598.1

Genes: WP_062544599.1, WP_062544600.1, WP_062543730.1, WP_062543914.1, WP_062544598.1, WP_062542040.1, WP_062542455.1, WP_062544597.1, WP_062544595.1, WP_062544596.1, WP_071885478.1, WP_062543284.1, WP_062544602.1, WP_062544690.1